A KEGG organism pathway
Organism: Takifugu flavidus (sansaifugu) (Eukaryotes > Animals > Fishes > other Teleostei)
Projected from a reference pathway through KEGG orthologs, so not all of it need apply to this organism.

[Reaction sequence 1]
1. [Protein]-L-serine => (Xyl)1 (Ser)1. UDP-D-xylose + [Protein]-L-serine <=> UDP + G00154 (R05925, EC 2.4.2.26). Catalysed by protein xylosyltransferase: xylt2 (130515414), 130515577, xylt1 (130527592).
2. (Xyl)1 (Ser)1 => (Gal)1 (Xyl)1 (Ser)1. UDP-D-galactose + G00154 <=> UDP + G00155 (R05926, EC 2.4.1.133). Catalysed by xylosylprotein 4-beta-galactosyltransferase: b4galt7 (130531479).
3. (Gal)1 (Xyl)1 (Ser)1 => (Gal)2 (Xyl)1 (Ser)1. UDP-D-galactose + G00155 <=> UDP + G00156 (R05927, EC 2.4.1.134). Catalysed by galactosylxylosylprotein 3-beta-galactosyltransferase: b3galt6 (130524102).
4. (Gal)2 (Xyl)1 (Ser)1 => (Gal)2 (GlcA)1 (Xyl)1 (Ser)1. UDP-D-glucuronate + G00156 <=> UDP + G00157 (R05928, EC 2.4.1.135). Catalysed by galactosylgalactosylxylosylprotein 3-beta-glucuronosyltransferase 3: b3gat3 (130522247).

[Reaction sequence 2]
1. (Gal)2 (GlcA)1 (Xyl)1 (Ser)1 => (Gal)2 (GalNAc)1 (GlcA)1 (Xyl)1 (Ser)1. UDP-N-acetyl-D-galactosamine + G00157 <=> UDP + G00158 (R05929, EC 2.4.1.174). Catalysed by chondroitin sulfate N-acetylgalactosaminyltransferase 1/2: csgalnact1a (130517592), 130526558, csgalnact2 (130533911).
2. (Gal)2 (GalNAc)1 (GlcA)1 (Xyl)1 (Ser)1 => (Gal)2 (GalNAc)1 (GlcA)2 (Xyl)1 (Ser)1. UDP-D-glucuronate + G00158 <=> UDP + G00159 (R05931, EC 2.4.1.226). Catalysed by chondroitin polymerizing factor: chpfa (130539985); chondroitin polymerizing factor 2: chpf2 (130513876); chondroitin sulfate synthase: chsy1 (130521479).
3. (Gal)2 (GalNAc)1 (GlcA)2 (Xyl)1 (Ser)1 => (Gal)2 (GalNAc)2 (GlcA)2 (Xyl)1 (Ser)1. UDP-N-acetyl-D-galactosamine + G00159 <=> UDP + G00160 (R05932, EC 2.4.1.175). Catalysed by chondroitin polymerizing factor: chpfa; chondroitin sulfate synthase: chsy1.

[Further reactions]
* Chondroitin <=> Dermatan (R04104, EC 5.1.3.19). Catalysed by chondroitin-glucuronate 5-epimerase: 130514089, dse (130515890).

[Other genes on the map]
* chst11 (130519518): carbohydrate sulfotransferase 11 isoform X1 [K01017; EC 2.8.2.5]
* chst13 (130524563): carbohydrate sulfotransferase 11 isoform X1 [K01017; EC 2.8.2.5]
* 130530380: carbohydrate sulfotransferase 3-like [K01020; EC 2.8.2.17]
* chst3a (130534224): carbohydrate sulfotransferase 3a [K01020; EC 2.8.2.17]
* usta (130515650): dermatan/chondrotin sulfate uronyl 2-O-sulfotransferase UST [K03193; EC 2.8.2.-]
* 130515472: carbohydrate sulfotransferase 12-like isoform X1 [K04742; EC 2.8.2.5]
* 130522504: carbohydrate sulfotransferase 12-like [K04742; EC 2.8.2.5]
* 130522505: carbohydrate sulfotransferase 12-like [K04742; EC 2.8.2.5]
* 130522506: carbohydrate sulfotransferase 12-like [K04742; EC 2.8.2.5]
* 130528017: carbohydrate sulfotransferase 12-like [K04742; EC 2.8.2.5]
* chst7 (130528941): carbohydrate sulfotransferase 7 [K04743; EC 2.8.2.17]
* chst14 (130528966): carbohydrate sulfotransferase 14 [K08105; EC 2.8.2.35]
* 130528098: carbohydrate sulfotransferase 15-like [K08106; EC 2.8.2.33]
* 130534161: carbohydrate sulfotransferase 15-like [K08106; EC 2.8.2.33]

This pathway is Glycosaminoglycan biosynthesis - chondroitin sulfate / dermatan sulfate - Takifugu flavidus (sansaifugu).
KEGG pathway tfs00532
Class: Metabolism > Glycan biosynthesis and metabolism

[Modules complete in this genome]
* Glycosaminoglycan biosynthesis, linkage tetrasaccharide (M00057)
* Glycosaminoglycan biosynthesis, chondroitin sulfate backbone (M00058)
